# Sulfur metabolism - Fervidobacterium pennivorans
KEGG pathway fpe00920
Organism: Fervidobacterium pennivorans (Prokaryotes > Bacteria > Thermotogota > Fervidobacterium)
Genes are placed on KEGG's reference pathway by orthology. The organism may not use every step.
Class: Metabolism > Energy metabolism

Cysteine biosynthesis, serine => cysteine (module M00021, complete in this genome)
Step 1: L-Serine => O-Acetyl-L-serine. L-Serine + Acetyl-CoA <=> O-Acetyl-L-serine + CoA (R00586, EC 2.3.1.30). Catalysed by serine O-acetyltransferase: Ferpe_0517, Ferpe_0706.
Step 2: O-Acetyl-L-serine + Hydrogen sulfide => L-Cysteine. O-Acetyl-L-serine + Hydrogen sulfide <=> L-Cysteine + Acetate (R00897, EC 2.5.1.47). Catalysed by cysteine synthase: Ferpe_0516, Ferpe_0707.

Further reactions
* 3'-Phosphoadenylyl sulfate => Adenylyl sulfate. 3'-Phosphoadenylyl sulfate + H2O <=> Adenylyl sulfate + Orthophosphate (R00508, EC 3.1.3.7). Catalysed by bifunctional oligoribonuclease and PAP phosphatase NrnA: Ferpe_0786.

Modules complete in this genome
* Cysteine biosynthesis, serine => cysteine (M00021)
